EMBL GEMs Corynebacterium fournierii Marseille P2948: Transport, Outer Membrane
Organism: Corynebacterium fournierii Marseille P2948
5 reactions.
The model file names no subsystems; reactions are grouped by the subsystem or pathway that their identifiers have in BiGG, VMH, KEGG or MetaCyc, so a group may be only a fragment of its pathway.

reaction | equation | compartment | EC | gene rule | PMID
Arsenate transporter (extracellular to periplasm) | Arsenate [extracellular space] <-> Arsenate [periplasm] | several | - | - | -
4-hydroxyphenylacetate transport via diffusion (extracellular to periplasm) | 4-Hydroxyphenylacetate [extracellular space] <-> 4-Hydroxyphenylacetate [periplasm] | several | - | - | -
Octadecenoate (n-C18:1) transport via facilitated irreversible diffusion (extracellular to periplasm) | Octadecenoate (n-C18:1) [extracellular space] -> Octadecenoate (n-C18:1) [periplasm] | several | - | - | -
Protoheme transport irreversible out via diffusion (periplasm to extracellular) | Protoheme [periplasm] -> Protoheme [extracellular space] | several | - | - | -
Salmochelin S4 Fe III transport via ton system extracellular | H+ [periplasm] + Salmochelin-S4-Fe-III [extracellular space] -> H+ [cytosol] + Salmochelin-S4-Fe-III [periplasm] | several | - | - | -